MapMan bin: Phytohormone action > ethylene > biosynthesis > 1-aminocyclopropane-1-carboxylate (ACC) synthase
Species: Glycine max
Database: MapMan bin assignment (MapMan store resource 533)
Identifier: 11.5.1.1
Parent bin: Phytohormone action > ethylene > biosynthesis

Genes assigned to this bin (17):
- LOC100793912 (1-aminocyclopropane-1-carboxylate synthase 3)
- LOC100775969 (1-aminocyclopropane-1-carboxylate synthase 1)
- LOC100791928 (1-aminocyclopropane-1-carboxylate synthase 3)
- LOC100500423 (1-aminocyclopropane-1-carboxylate synthase 1)
- ACS (1-aminocyclopropane-1-carboxylate synthase)
- LOC100817401 (1-aminocyclopropane-1-carboxylate synthase)
- LOC100803507 (1-aminocyclopropane-1-carboxylate synthase 3)
- LOC100789346 (1-aminocyclopropane-1-carboxylate synthase 9)
- LOC100793020 (1-aminocyclopropane-1-carboxylate synthase)
- LOC100783062 (1-aminocyclopropane-1-carboxylate synthase 3)
- LOC100799562 (1-aminocyclopropane-1-carboxylate synthase 7)
- ACS2 (1-aminocyclopropane-1-carboxylate synthase)
- LOC100813347 (1-aminocyclopropane-1-carboxylate synthase)
- ACS1 (1-aminocyclopropane 1-carboxylate synthase)
- LOC100791024 (1-aminocyclopropane-1-carboxylate synthase 7)
- LOC100797692 (1-aminocyclopropane-1-carboxylate synthase 7)
- LOC100778925 (1-aminocyclopropane-1-carboxylate synthase 7)
